L-tryptophan degradation via kynurenine pathway in Bacillus salacetis

Class: Amino-acid degradation. Proteins placed by automatic annotation (unreviewed entries).

Sub-pathway: L-kynurenine from L-tryptophan
Step 1 of 2: tryptophan 2,3-dioxygenase (EC 1.13.11.11). Genes: kynA (D3H55_17225, A0A3A1QST2)
  L-tryptophan + O2 = N-formyl-L-kynurenine [RHEA:24536]
Step 2 of 2: arylformamidase (EC 3.5.1.9). Genes: kynB (D3H55_13350, A0A3A1QVJ7)
  N-formyl-L-kynurenine + H2O = L-kynurenine + formate + H(+) [RHEA:13009]
